EMBL GEMs Desulfoplanes formicivorans Pf12B: Central Metabolism
Organism: Desulfoplanes formicivorans Pf12B
4 reactions and 7 genes.
The model file names no subsystems; reactions are grouped by the subsystem or pathway that their identifiers have in BiGG, VMH, KEGG or MetaCyc, so a group may be only a fragment of its pathway.

1. Glycerol-3-phosphate dehydrogenase (FAD), EC 1.1.99.5
   FAD + Glycerol 3-phosphate -> Dihydroxyacetone phosphate + FADH2  (cytosol)
   Genes: WP_069856987.1

2. Gamma-hydroxybutyrate dehydrogenase (NADPH), EC 1.1.1.-, 1.1.1.
   H+ + NADPH + Succinic semialdehyde <-> Gamma-hydroxybutyrate + NADP+  (cytosol)
   Genes: WP_069857692.1

3. Inositol 2-dehydrogenase, EC 1.1.1.18
   Myo-Inositol + NAD+ -> H+ + NADH + 2-Inosose  (cytosol)
   Genes: WP_069857095.1

4. 2-ketoglutarate ferredoxin oxidoreductase
   2-Oxoglutarate + CoA + Ferredoxin (oxidized form 4:2) -> CO2 + H+ + Succinyl-CoA + Ferredoxin (reduced form 4:2)  (cytosol)
   Genes: WP_069859513.1 and WP_069859514.1 and WP_069859515.1 and WP_069859786.1

Genes: WP_069856987.1, WP_069857692.1, WP_069857095.1, WP_069859513.1, WP_069859514.1, WP_069859515.1, WP_069859786.1